Organism: Utricularia gibba
Source: MapMan bin assignment (PLAZA 5.0)

Genes assigned to this bin (1):
- unitig_0.g278

MapMan bin: Cell cycle organisation > DNA replication > preinitiation > MCM replicative DNA helicase complex > component MCM7
Identifier: 13.2.1.2.6
Parent bin: Cell cycle organisation > DNA replication > preinitiation > MCM replicative DNA helicase complex
